Glyoxylate Metabolism in Bacillus koreensis DSM 16467
Subsystem of EMBL GEMs Bacillus koreensis DSM 16467, a genome-scale metabolic model of Bacillus koreensis DSM 16467. It holds 3 reactions and 4 genes.
The model file names no subsystems; reactions are grouped by the subsystem or pathway that their identifiers have in BiGG, VMH, KEGG or MetaCyc, so a group may be only a fragment of its pathway.

reaction | equation | compartment | EC | gene rule | PMID
Glycerate kinase | ATP + (R)-Glycerate → 3-Phospho-D-glycerate + ADP + H+ | cytosol | 2.7.1.31 | WP_053403824.1 | -
Glycolate dehydrogenase (NAD) | Glyoxylate + H+ + Nicotinamide adenine dinucleotide - reduced → Glycolate + Nicotinamide adenine dinucleotide | cytosol | 1.1.1.79 | WP_053400212.1 or WP_053400372.1 or WP_053403090.1 | -
Glycolate dehydrogenase (NADP) | Glyoxylate + H+ + Nicotinamide adenine dinucleotide phosphate - reduced → Glycolate + Nicotinamide adenine dinucleotide phosphate | cytosol | 1.1.1.79 | WP_053400212.1 or WP_053403090.1 | -